# Solute transport > carrier-mediated transport > OPT family > iron chelator transporter (YSL)

Organism: Marchantia polymorpha
Source: MapMan bin assignment (PLAZA 5.0)

Genes assigned to this bin (2):
- Mapoly0011s0052
- Mapoly0098s0029

Identifier: 24.2.10.1
Parent bin: Solute transport > carrier-mediated transport > OPT family
